Organism: Falsigemmobacter intermedius. Proteins placed by automatic annotation (unreviewed entries).

Sub-pathway: CO(2) and NH(3) from urea (urease route)
Step 1 of 1: urease (EC 3.5.1.5). Genes: ureC (EP867_13990, A0A3S3U4V4), ureB (EP867_14005, A0A444M9E8)
  urea + 2 H2O + H(+) = hydrogencarbonate + 2 NH4(+) [RHEA:20557]

Pathway: urea degradation (nitrogen metabolism) in Falsigemmobacter intermedius.
